A KEGG organism pathway
Organism: Cyprinodon variegatus (sheepshead minnow) (Eukaryotes > Animals > Fishes > other Teleostei) (part 2 of 2)
Derived from the reference map by orthology, which does not show that the pathway is active here.

[Genes]
  mtnr1c (107093451): melatonin-related receptor [K04285]
  mtnr1aa (107094908): melatonin receptor type 1A [K04285]
  mtnr1bb (107087910): melatonin receptor type 1B-B-like [K04286]
  s1pr1 (107094693): sphingosine 1-phosphate receptor 1 [K04288]
  lpar1 (107091062): lysophosphatidic acid receptor 1 [K04289]
  s1pr3a (107085702): sphingosine 1-phosphate receptor 3-like [K04290]
  s1pr3 (107085796): sphingosine 1-phosphate receptor 3 [K04290]
  lpar2b (107090067): lysophosphatidic acid receptor 2-like [K04291]
  lpar2a (107093411): lysophosphatidic acid receptor 2 [K04291]
  s1pr2 (107083098): sphingosine 1-phosphate receptor 2 [K04292]
  s1pr4 (107100766): sphingosine 1-phosphate receptor 4-like [K04293]
  lpar3 (107087234): lysophosphatidic acid receptor 3 [K04294]
  s1pr5a (107094643): sphingosine 1-phosphate receptor 1-like [K04295]
  s1pr5b (107100430): sphingosine 1-phosphate receptor 1-like [K04295]
  si:dkey-148a17.6 (107082763): leukotriene B4 receptor 1-like [K04296]
  107082766: leukotriene B4 receptor 1-like [K04296]
  107094477: atypical chemokine receptor 3-like [K04296]
  107094478: C-X-C chemokine receptor type 2-like [K04296]
  c5ar1 (107094483): C5a anaphylatoxin chemotactic receptor 1 [K04296]
  ltb4r (107102096): leukotriene B4 receptor 2-like [K04296]
  107100879: leukotriene B4 receptor 1-like [K04297]
  107102093: leukotriene B4 receptor 1-like [K04297]
  107080970: P2Y purinoceptor 14-like [K04299]
  107097858: P2Y purinoceptor 14-like [K04299]
  107099531: P2Y purinoceptor 14-like [K04299]
  107099533: P2Y purinoceptor 14-like [K04299]
  107102850: P2Y purinoceptor 14-like [K04299]
  107102852: P2Y purinoceptor 14-like isoform X1 [K04299]
  107104884: P2Y purinoceptor 14-like [K04299]
  107105233: P2Y purinoceptor 14-like [K04299]
  rxfp1 (107091716): relaxin receptor 1 [K04306]
  rxfp2a (107088115): relaxin receptor 2 [K04307]
  prlhr2a (107082297): prolactin-releasing peptide receptor-like [K04314]
  si:dkey-202l22.3 (107086369): prolactin-releasing peptide receptor-like [K04314]
  prlh2r (107087573): prolactin-releasing peptide receptor-like [K04314]
  107091279: prolactin-releasing peptide receptor-like [K04314]
  107104629: melanin-concentrating hormone receptor 1-like [K04320]
  cysltr1 (107096073): cysteinyl leukotriene receptor 1-like [K04322]
  107104483: cysteinyl leukotriene receptor 2-like [K04322]
  calcr (107085844): calcitonin receptor [K04576]
  calcrla (107086192): calcitonin gene-related peptide type 1 receptor [K04577]
  107086452: calcitonin gene-related peptide type 1 receptor-like [K04577]
  calcrl2 (107098760): calcitonin gene-related peptide type 1 receptor-like [K04577]
  crhr1 (107089307): corticotropin-releasing factor receptor 1-like [K04578]
  107093968: corticotropin-releasing factor receptor 1-like [K04578]
  crhr2 (107081692): corticotropin-releasing factor receptor 2 [K04579]
  glp2r (107095328): glucagon-like peptide 2 receptor [K04582]
  107082461: glucagon receptor-like [K04583]
  107085001: glucagon receptor-like [K04583]
  gcgra (107100134): glucagon receptor [K04583]
  ghrhrl (107081956): growth hormone-releasing hormone receptor-like [K04584]
  pth1r (107081715): parathyroid hormone/parathyroid hormone-related peptide receptor [K04585]
  pth3r (107085572): parathyroid hormone/parathyroid hormone-related peptide receptor-like isoform X1 [K04585]
  pth2ra (107094148): parathyroid hormone 2 receptor [K04586]
  adcyap1r1a (107081720): pituitary adenylate cyclase-activating polypeptide type I receptor-like isoform X1 [K04587]
  adcyap1r1b (107093326): pituitary adenylate cyclase-activating polypeptide type I receptor-like isoform X1 [K04587]
  sctr (107094122): secretin receptor [K04588]
  ghrhra (107081700): pituitary adenylate cyclase-activating polypeptide type I receptor-like [K04589]
  107093316: pituitary adenylate cyclase-activating polypeptide type I receptor-like [K04589]
  107097020: vasoactive intestinal polypeptide receptor-like isoform X1 [K04589]
  vipr1b (107097147): vasoactive intestinal polypeptide receptor 1 [K04589]
  vipr2 (107093626): vasoactive intestinal polypeptide receptor 2-like [K04590]
  107100610: vasoactive intestinal polypeptide receptor 2-like [K04590]
  grm1a (107086032): metabotropic glutamate receptor 1 isoform X1 [K04603]
  grm1b (107091581): metabotropic glutamate receptor 1-like [K04603]
  grm5a (107087909): metabotropic glutamate receptor 5-like [K04604]
  grm2a (107093329): metabotropic glutamate receptor 2 [K04605]
  grm2b (107096105): metabotropic glutamate receptor 2-like isoform X1 [K04605]
  grm3 (107090533): metabotropic glutamate receptor 3-like [K04606]
  107083902: metabotropic glutamate receptor 4-like [K04607]
  grm4 (107089159): metabotropic glutamate receptor 4 [K04607]
  grm6a (107099186): metabotropic glutamate receptor 6-like [K04608]
  grm6b (107100178): metabotropic glutamate receptor 6-like [K04608]
  107090377: metabotropic glutamate receptor 7-like [K04609]
  107095454: metabotropic glutamate receptor 7-like [K04609]
  107103901: metabotropic glutamate receptor 7-like [K04609]
  grm8a (107088336): metabotropic glutamate receptor 8-like [K04610]
  107092183: metabotropic glutamate receptor 8-like [K04610]
  gabbr2 (107083292): gamma-aminobutyric acid type B receptor subunit 2 [K04615]
  107104042: gamma-aminobutyric acid type B receptor subunit 1-like [K04615]
  107105156: gamma-aminobutyric acid type B receptor subunit 2-like [K04615]
  gpr156 (107092045): probable G-protein coupled receptor 156 [K04617]
  chrna1 (107096280): acetylcholine receptor subunit alpha [K04803]
  chrna2b (107082852): neuronal acetylcholine receptor subunit alpha-2-like [K04804]
  chrna3 (107095115): neuronal acetylcholine receptor subunit alpha-3-like isoform X1 [K04805]
  chrna4b (107088333): neuronal acetylcholine receptor subunit alpha-2-like [K04806]
  chrna5 (107095606): neuronal acetylcholine receptor subunit alpha-5-like [K04807]
  107085665: neuronal acetylcholine receptor subunit alpha-3-like [K04808]
  107093753: neuronal acetylcholine receptor subunit alpha-3-like isoform X1 [K04808]
  chrna11 (107084052): neuronal acetylcholine receptor subunit alpha-7-like [K04809]
  107084522: neuronal acetylcholine receptor subunit alpha-7-like isoform X1 [K04809]
  107085661: neuronal acetylcholine receptor subunit alpha-7-like [K04809]
  107088394: neuronal acetylcholine receptor subunit alpha-7-like isoform X1 [K04809]
  chrna7a (107097489): neuronal acetylcholine receptor subunit alpha-7 [K04809]
  107088227: neuronal acetylcholine receptor subunit alpha-9-II-like isoform X1 [K04810]
  chrna9a (107099089): neuronal acetylcholine receptor subunit alpha-9-I-like isoform X1 [K04810]
  chrna10a (107087796): neuronal acetylcholine receptor subunit alpha-9-like [K04811]
  107099001: neuronal acetylcholine receptor subunit alpha-10-like [K04811]
  chrnb1 (107084098): acetylcholine receptor subunit beta [K04812]
  chrnb1l (107084099): acetylcholine receptor subunit beta-like [K04812]
  107085679: neuronal acetylcholine receptor subunit beta-2-like [K04813]
  chrnb2 (107088423): neuronal acetylcholine receptor subunit beta-2 [K04813]
  107093752: neuronal acetylcholine receptor subunit beta-2-like [K04813]
  chrnb3 (107084519): neuronal acetylcholine receptor subunit beta-3 [K04814]
  107085662: neuronal acetylcholine receptor subunit non-alpha-2-like [K04814]
  chrnb4 (107095159): neuronal acetylcholine receptor subunit beta-4-like [K04815]
  chrnd (107080997): acetylcholine receptor subunit delta [K04816]
  chrne (107099786): acetylcholine receptor subunit gamma-like [K04817]
  chrng (107092294): acetylcholine receptor subunit gamma isoform X1 [K04818]
  107080890: trace amine-associated receptor 13c-like [K05051]
  107081092: trace amine-associated receptor 13c-like [K05051]
  107081217: trace amine-associated receptor 13c-like [K05051]
  107081218: trace amine-associated receptor 13c-like [K05051]
  107081390: trace amine-associated receptor 1-like [K05051]
  107081488: trace amine-associated receptor 1-like [K05051]
  107083424: trace amine-associated receptor 13c-like [K05051]
  107094841: trace amine-associated receptor 13c-like [K05051]
  107094842: trace amine-associated receptor 13c-like [K05051]
  107094843: trace amine-associated receptor 13c-like [K05051]
  107094845: trace amine-associated receptor 13c-like [K05051]
  107097744: trace amine-associated receptor 13c-like [K05051]
  107097746: trace amine-associated receptor 13c-like [K05051]
  107097752: trace amine-associated receptor 13c-like [K05051]
  107099817: trace amine-associated receptor 1-like [K05051]
  107099819: trace amine-associated receptor 1-like [K05051]
  107099824: trace amine-associated receptor 1-like [K05051]
  107099825: trace amine-associated receptor 1-like [K05051]
  107099826: trace amine-associated receptor 1-like [K05051]
  107099827: trace amine-associated receptor 1-like [K05051]
  107099828: trace amine-associated receptor 1-like [K05051]
  107099829: trace amine-associated receptor 1-like [K05051]
  107099830: trace amine-associated receptor 1-like [K05051]
  107099831: trace amine-associated receptor 1-like [K05051]
  107099832: trace amine-associated receptor 1-like [K05051]
  107099833: trace amine-associated receptor 1-like [K05051]
  107100244: trace amine-associated receptor 1-like [K05051]
  107100245: trace amine-associated receptor 1-like [K05051]
  107100246: trace amine-associated receptor 4-like [K05051]
  107100254: trace amine-associated receptor 1-like [K05051]
  107101409: trace amine-associated receptor 13c-like [K05051]
  107101410: trace amine-associated receptor 8b-like isoform X1 [K05051]
  107101411: trace amine-associated receptor 13c-like isoform X1 [K05051]
  107101412: trace amine-associated receptor 13c-like [K05051]
  107102445: trace amine-associated receptor 13c-like [K05051]
  107102446: trace amine-associated receptor 13c-like [K05051]
  107102447: trace amine-associated receptor 13c-like [K05051]
  107102448: trace amine-associated receptor 13c-like [K05051]
  107102449: trace amine-associated receptor 13c-like [K05051]
  107102450: trace amine-associated receptor 13c-like [K05051]
  107102451: trace amine-associated receptor 13c-like [K05051]
  107102452: trace amine-associated receptor 13c-like [K05051]
  107102453: trace amine-associated receptor 1-like [K05051]
  107102454: trace amine-associated receptor 13c-like [K05051]
  107102456: trace amine-associated receptor 13c-like [K05051]
  107102457: trace amine-associated receptor 13c-like [K05051]
  107104246: trace amine-associated receptor 1-like [K05051]
  107104247: trace amine-associated receptor 1-like [K05051]
  107104249: trace amine-associated receptor 1-like [K05051]
  107105041: trace amine-associated receptor 8a-like [K05051]
  107105042: trace amine-associated receptor 13c-like [K05051]
  107082601: neuromedin-U receptor 1-like [K05052]
  nmur3 (107085147): neuromedin-U receptor 1-like [K05052]
  107086598: neuropeptides capa receptor-like [K05052]
  nmur1a (107097575): neuromedin-U receptor 1-like [K05052]
  mchr2b (107086218): melanin-concentrating hormone receptor 2-like [K05054]
  lepr (107087230): leptin receptor isoform X1 [K05062]
  ghra (107093843): growth hormone receptor [K05080]
  107094674: growth hormone receptor-like isoform X1 [K05080]
  107096826: growth hormone receptor-like [K05080]
  prlra (107085830): prolactin receptor isoform X1 [K05081]
  gabra3 (107082562): gamma-aminobutyric acid receptor subunit alpha-3-like isoform X1 [K05175]
  107090147: gamma-aminobutyric acid receptor subunit alpha-2-like [K05175]
  gabra4 (107090152): gamma-aminobutyric acid receptor subunit alpha-4 [K05175]
  gabra2a (107096561): gamma-aminobutyric acid receptor subunit alpha-2 [K05175]
  gabra5 (107100444): gamma-aminobutyric acid receptor subunit alpha-5 [K05175]
  gabra6a (107101525): gamma-aminobutyric acid receptor subunit alpha-6 [K05175]
  107101690: gamma-aminobutyric acid receptor subunit alpha-5-like [K05175]
  gabra6b (107104817): gamma-aminobutyric acid receptor subunit alpha-6-like isoform X1 [K05175]
  gabra1 (107104834): gamma-aminobutyric acid receptor subunit alpha-1-like [K05175]
  gabrb1 (107096559): gamma-aminobutyric acid receptor subunit beta-1 [K05181]
  gabrb3 (107100443): gamma-aminobutyric acid receptor subunit beta-3 isoform X1 [K05181]
  107101689: gamma-aminobutyric acid receptor subunit beta-3-like isoform X1 [K05181]
  gabrb2a (107101933): gamma-aminobutyric acid receptor subunit beta-2 isoform X1 [K05181]
  107104530: gamma-aminobutyric acid receptor subunit beta-2-like [K05181]
  gabrd (107088185): gamma-aminobutyric acid receptor subunit delta [K05184]
  107094125: gamma-aminobutyric acid receptor subunit gamma-3-like [K05186]
  gabrg1 (107096555): gamma-aminobutyric acid receptor subunit gamma-1 isoform X1 [K05186]
  gabrg3 (107100446): gamma-aminobutyric acid receptor subunit gamma-3 [K05186]
  107101688: gamma-aminobutyric acid receptor subunit gamma-3-like [K05186]
  gabrg2 (107104978): gamma-aminobutyric acid receptor subunit gamma-2 isoform X1 [K05186]
  gabrp (107086321): gamma-aminobutyric acid receptor subunit pi-like [K05189]
  gabrzb (107096524): gamma-aminobutyric acid receptor subunit pi-like [K05189]
  gabrr3a (107086981): gamma-aminobutyric acid receptor subunit rho-3-like [K05190]
  107091320: gamma-aminobutyric acid receptor subunit rho-1-like [K05190]
  107094784: gamma-aminobutyric acid receptor subunit rho-1-like [K05190]
  gabrr2a (107097527): gamma-aminobutyric acid receptor subunit rho-2-like [K05190]
  107100606: gamma-aminobutyric acid receptor subunit rho-3-like [K05190]
  107101719: gamma-aminobutyric acid receptor subunit rho-2-like [K05190]
  gabrb4 (107082584): gamma-aminobutyric acid receptor subunit beta-4-like [K05192]
  glra1 (107082688): glycine receptor subunit alpha-1 [K05193]
  glra2 (107098199): glycine receptor subunit alpha-2 isoform X1 [K05194]
  107082661: glycine receptor subunit alpha-3-like [K05195]
  glrbb (107091712): glycine receptor subunit beta isoform X1 [K05196]
  107099597: glycine receptor subunit beta-like [K05196]
  107086317: glutamate receptor 1-like [K05197]
  gria1b (107090284): glutamate receptor 1-like [K05197]
  gria2b (107091722): glutamate receptor 2 isoform X1 [K05198]
  107099602: glutamate receptor 2-like isoform X1 [K05198]
  107093457: glutamate receptor 3 isoform X1 [K05199]
  gria3 (107101006): glutamate receptor 3 isoform X1 [K05199]
  107081866: glutamate receptor 4 [K05200]
  gria4a (107093961): glutamate receptor 4 isoform X1 [K05200]
  grik1a (107087906): glutamate receptor ionotropic, kainate 1-like isoform X1 [K05201]
  107095563: glutamate receptor ionotropic, kainate 1 isoform X1 [K05201]
  107081635: glutamate receptor ionotropic, kainate 2 isoform X1 [K05202]
  107103501: glutamate receptor ionotropic, kainate 2 [K05202]
  grik3 (107085166): glutamate receptor ionotropic, kainate 3 [K05203]
  grik4 (107088306): glutamate receptor ionotropic, kainate 4 isoform X1 [K05204]
  107084467: glutamate receptor ionotropic, kainate 5-like [K05205]
  grik5 (107100315): glutamate receptor ionotropic, kainate 5 isoform X1 [K05205]
  grid1a (107084668): glutamate receptor ionotropic, delta-1 isoform X1 [K05206]
  grid2 (107097920): glutamate receptor ionotropic, delta-2 isoform X1 [K05207]
  grin1b (107097915): glutamate receptor ionotropic, NMDA 1-like isoform X1 [K05208]
  grin1a (107102417): glutamate receptor ionotropic, NMDA 1 isoform X1 [K05208]
  grin2aa (107088100): glutamate receptor ionotropic, NMDA 2A isoform X1 [K05209]
  107095960: glutamate receptor ionotropic, NMDA 2B-like [K05210]
  grin2bb (107099161): glutamate receptor ionotropic, NMDA 2B-like isoform X1 [K05210]
  grin2ca (107087687): glutamate receptor ionotropic, NMDA 2C-like [K05211]
  107099399: glutamate receptor ionotropic, NMDA 2C-like [K05211]
  grin2da (107089017): glutamate receptor ionotropic, NMDA 2D-like isoform X1 [K05212]
  grin2db (107100309): glutamate receptor ionotropic, NMDA 2D-like [K05212]
  grin3a (107092008): glutamate receptor ionotropic, NMDA 3A-like [K05213]
  grin3bb (107091949): glutamate receptor ionotropic, NMDA 3B [K05214]
  107093744: glutamate receptor ionotropic, NMDA 3B-like [K05214]
  p2rx1 (107098284): P2X purinoceptor 1 isoform X1 [K05215]
  p2rx2 (107100042): P2X purinoceptor 2 [K05216]
  p2rx3a (107085666): P2X purinoceptor 3-like [K05217]
  p2rx3 (107095924): P2X purinoceptor 3 [K05217]
  p2rx4b (107098781): P2X purinoceptor 4-like [K05218]
  p2rx5 (107091738): P2X purinoceptor 5 [K05219]
  p2rx7 (107104991): P2X purinoceptor 4-like [K05220]
  107091743: transient receptor potential cation channel subfamily V member 1-like [K05222]
  107091744: transient receptor potential cation channel subfamily V member 1-like [K05222]
  107104084: transient receptor potential cation channel subfamily V member 1-like [K05222]
  107104085: transient receptor potential cation channel subfamily V member 1-like [K05222]
  107104086: transient receptor potential cation channel subfamily V member 1-like [K05222]
  nmbb (107082770): neuromedin B [K05223]
  nmba (107099917): neuromedin B [K05223]
  grp (107085818): gastrin-releasing peptide [K05224]
  apln (107093728): apelin [K05225]
  107102930: endothelin-3-like [K05227]
  pmchl (107083747): pro-melanin-concentrating hormone [K05229]
  pmch (107085263): pro-melanin-concentrating hormone [K05229]
  107103951: peptide YY [K05233]
  nts (107099731): neurotensin [K05235]
  sst1.1 (107096350): somatostatin-1-like [K05237]
  sst1.2 (107096352): somatostatin-2-like [K05237]
  sst7 (107086887): cortistatin [K05238]
  tac1 (107103755): tachykinin 1 [K05239]
  tac3a (107086751): tachykinin 3 [K05240]
  avp (107086285): arginine vasopressin [K05242]
  107086288: oxytocin-neurophysin 1 [K05243]
  gal (107098818): galanin [K05244]
  hcrt (107091795): hypocretin (orexin) neuropeptide [K05246]
  npffl (107103148): neuropeptide FF-amide peptide [K05247]
  107083914: urotensin 2 [K05248]
  nmu (107091562): neuromedin U [K05249]
  fshb (107095236): follitropin subunit beta [K05250]
  gnrh2 (107091394): progonadoliberin-2 [K05252]
  trh (107097553): thyrotropin-releasing hormone [K05253]
  crhb (107090801): corticotropin-releasing hormone [K05256]
  ucn3l (107103006): urocortin 2/3 [K05257]
  gcgb (107082003): glucagon [K05259]
  107087082: glucagon [K05259]
  ghrh (107093189): growth hormone-releasing hormone [K05260]
  adcyap1b (107099963): glucagon family neuropeptides-like isoform X1 [K05262]
  vip (107089900): vasoactive intestinal peptide [K05264]
  mlnr (107095343): motilin receptor [K05266]
  npb (107083167): preproneuropeptide B [K05267]
  npb (107103625): preproneuropeptide B [K05267]
  prlh2 (107092248): prolactin-releasing peptide [K05269]
  107101664: leptin-B-like [K05424]
  smtla (107083471): somatolactin-like [K05438]
  gh1 (107089309): somatotropin [K05438]
  prl2 (107100864): prolactin-like [K05439]
  107100946: prolactin-1-like [K05439]
  107100947: prolactin-1-like [K05439]
  107093062: thyroid hormone receptor alpha-B [K05547]
  107101836: thyroid hormone receptor alpha isoform X1 [K05547]
  107102580: translocator protein-like isoform X1 [K05770]
  107102590: translocator protein-like [K05770]
  nr3c1 (107094324): glucocorticoid receptor isoform X1 [K05771]
  nr3c1 (107101948): glucocorticoid receptor-like [K05771]
  107097163: D(1)-like dopamine receptor [K05840]
  drd5a (107100030): D(1B) dopamine receptor-like [K05840]
  iapp (107099410): islet amyloid polypeptide [K08039]
  thrb (107081069): thyroid hormone receptor beta isoform X1 [K08362]
  kiss1ra (107081689): kiSS-1 receptor [K08374]
  107088936: neuropeptide FF receptor 2-like [K08375]
  107093360: neuropeptide FF receptor 2-like [K08375]
  107098574: neuropeptide FF receptor 2-like [K08375]
  npbwr2b (107094979): neuropeptides B/W receptor type 1-like [K08377]
  107089333: pyroglutamylated RFamide peptide receptor-like [K08378]
  p2ry8 (107091809): P2Y purinoceptor 8 [K08386]
  107081910: P2Y purinoceptor 13-like [K08388]
  107081928: P2Y purinoceptor 13-like [K08388]
  rxfp4 (107088367): relaxin-3 receptor 2 [K08397]
  rxfp3 (107088966): relaxin-3 receptor 1 [K08397]
  107096958: relaxin-3 receptor 1-like [K08397]
  107097486: relaxin-3 receptor 1-like [K08397]
  rxfp3.2b (107098379): relaxin-3 receptor 1-like [K08397]
  107099718: relaxin-3 receptor 1-like [K08397]
  107100914: relaxin-3 receptor 1-like [K08397]
  107104236: lutropin subunit beta [K08521]
  cga (107091324): glycoprotein hormones alpha chain [K08522]
  agt (107091346): angiotensinogen [K09821]
  calca (107085575): calcitonin-1-like isoform X1 [K12332]
  adma (107090194): adrenomedullin [K12333]
  pdyn (107100389): proenkephalin-B [K15840]
  edn1 (107102657): endothelin-1 [K16366]
  pgrmc2 (107087119): membrane-associated progesterone receptor component 2 [K17278]
  pgrmc1 (107098391): membrane-associated progesterone receptor component 1 [K17278]
  107080847: proenkephalin A [K18832]
  penk (107099260): proenkephalin-A [K18832]
  pnocb (107100557): proenkephalin A [K18832]
  rln3a (107091159): relaxin 3 [K22000]
  rln3b (107098594): relaxin 3 [K22000]
  107082620: relaxin-3-like [K22001]
  ucn1 (107083519): urocortin [K23142]
  pth2 (107098747): tuberoinfundibular peptide of 39 residues [K23143]
  apela (107090454): apelin receptor early endogenous ligand [K25355]
  lypd6 (107087070): Ly-6/uPAR domain-containing protein 6 [K25367]
  gpha2 (107084141): glycoprotein hormone alpha-2 [K25483]
  107084142: glycoprotein hormone beta-5 [K25484]
  gphb5 (107084870): glycoprotein hormone beta-5 [K25484]
  nms (107098694): neuromedin S [K25690]
  npvf (107084333): pro-FMRFamide-related neuropeptide VF [K25692]
  spx (107095928): spexin [K25694]
  si:dkey-175g6.2 (107089359): DNA ligase 1-like [K25695]
  paqr9 (107099775): membrane progestin receptor epsilon [K26170]

This pathway is Neuroactive ligand-receptor interaction - Cyprinodon variegatus (sheepshead minnow).
KEGG pathway cvg04080
